# Lipid metabolism > phytosterol biosynthesis > phytosterol C4-demethylation complex > 3-beta hydroxysteroid dehydrogenase component CSD

Organism: Brassica rapa
Source: MapMan bin assignment (PLAZA 5.0)

Genes assigned to this bin (3):
- BraA05t19363Z
- BraA10t42908Z
- BraA09t40936Z

Identifier: 5.5.2.3
Parent bin: Lipid metabolism > phytosterol biosynthesis > phytosterol C4-demethylation complex
